Pentose phosphate pathway in Bradyrhizobium yuanmingense BR3267
Subsystem of AGORA2 Bradyrhizobium yuanmingense BR3267, a genome-scale metabolic model of Bradyrhizobium yuanmingense BR3267, version 2.01. It holds 27 reactions and 38 genes.

reaction | equation | compartment | EC | gene rule | PMID
DRBK: Deoxyribokinase | ATP + 2-deoxy-D-ribose → 2-deoxy-D-ribose 5-phosphate(2-) + ADP + H+ | cytosol | 2.7.1.15 | AOQ72_RS09145 or AOQ72_RS12770 or AOQ72_RS23570 or AOQ72_RS02745 | -
r0570: 2-Deoxy-D-Ribose 1-Phosphate 1, 5-Phosphomutase Ec:5.4.2.7 | 2-Deoxy-D-ribose 1-phosphate ⇌ 2-deoxy-D-ribose 5-phosphate(2-) | cytosol | 5.4.2.7 | AOQ72_RS31325 | -
EDA_R: 2-dehydro-3-deoxy-D-gluconate-6-phosphate | 2-Dehydro-3-deoxy-D-gluconate 6-phosphate ⇌ Glyceraldehyde 3-phosphate + Pyruvate | cytosol | 4.1.2.14 | AOQ72_RS23020 and AOQ72_RS23020 | -
TALA: Transaldolase | Glyceraldehyde 3-phosphate + Sedoheptulose 7-phosphate ⇌ D-Erythrose 4-phosphate + D-Fructose 6-phosphate | cytosol | 2.2.1.2 | AOQ72_RS02170 | -
FBA3: Sedoheptulose 1,7-bisphosphate D-glyceraldehyde-3-phosphate-lyase | Sedoheptulose 1,7-bisphosphate ⇌ Dihydroxyacetone phosphate + D-Erythrose 4-phosphate | cytosol | 4.1.2.13 | (AOQ72_RS08240 or AOQ72_RS17250) or AOQ72_RS17255 | -
TKT2: Transketolase | D-Erythrose 4-phosphate + D-xylulose 5-phosphate(2-) ⇌ D-Fructose 6-phosphate + Glyceraldehyde 3-phosphate | cytosol | 2.2.1.1 | (AOQ72_RS17235 or AOQ72_RS08245) or (AOQ72_RS06980 or AOQ72_RS28975) or (AOQ72_RS28980 or AOQ72_RS06985) | -
TKT1: Transketolase | alpha-D-Ribose 5-phosphate + D-xylulose 5-phosphate(2-) ⇌ Glyceraldehyde 3-phosphate + Sedoheptulose 7-phosphate | cytosol | 2.2.1.1 | (AOQ72_RS08245 or AOQ72_RS17235) or (AOQ72_RS28975 or AOQ72_RS06980) or (AOQ72_RS28980 or AOQ72_RS06985) | -
G6PBDH: beta-D-Glucose-6-phosphateNADP+ 1-oxoreductase | beta-D-glucose 6-phosphate + NADP+ ⇌ 6-phospho-D-glucono-1,5-lactone + H+ + NADPH | cytosol | 1.1.1.49 | AOQ72_RS02160 | -
G6PDH2r: Glucose 6-Phosphate Dehydrogenase | D-Glucose 6-phosphate + NADP+ ⇌ 6-phospho-D-glucono-1,5-lactone + H+ + NADPH | cytosol | 1.1.1.363, 1.1.1.49 | AOQ72_RS02160 | -
GLCDepp: Glucose dehydrogenase (ubiquinone-8 as acceptor), periplasmatic | D-glucose [periplasm] + H2O [periplasm] + Ubiquinone-8 [cytosol] → D-gluconate [periplasm] + H+ [periplasm] + Ubiquinol-8 [cytosol] | several | - | - | -
GNOX: beta-D-Glucose:NAD+ 1-oxoreductase | beta D-glucose + NAD+ ⇌ Gluconolactone + H+ + NADH | cytosol | 1.1.1.47 | AOQ72_RS17025 | -
G15LACH: D-Glucono-1,5-lactone lactonohydrolase | Gluconolactone + H2O ⇌ D-gluconate + H+ | cytosol | 3.1.1.17 | AOQ72_RS09090 or AOQ72_RS31080 or AOQ72_RS04760 or AOQ72_RS09050 or AOQ72_RS02440 | -
GLCND: Gluconate dehydratase | D-gluconate → 2-Dehydro-3-deoxy-D-gluconate + H2O | cytosol | 4.2.1.39 | AOQ72_RS29665 or AOQ72_RS08985 | -
GNK: gluconokinase | ATP + D-gluconate → 6-Phospho-D-gluconate + ADP + H+ | cytosol | 2.7.1.12 | AOQ72_RS02150 | -
GND: Phosphogluconate Dehydrogenase | 6-Phospho-D-gluconate + NADP+ → CO2 + NADPH + D-ribulose 5-phosphate(2-) | cytosol | 1.1.1.351, 1.1.1.44 | AOQ72_RS02165 | -
RPE: Ribulose 5-Phosphate 3-Epimerase | D-ribulose 5-phosphate(2-) ⇌ D-xylulose 5-phosphate(2-) | cytosol | 5.1.3.1 | AOQ72_RS08220 or AOQ72_RS27895 | -
XU5PG3PL: D-Xylulose 5-phosphate D-glyceraldehyde-3-phosphate-lyase | phosphate + D-xylulose 5-phosphate(2-) → Acetyl phosphate + Glyceraldehyde 3-phosphate + H2O | cytosol | 4.1.2.22 | AOQ72_RS04100 | -
RPI: Ribose-5-Phosphate Isomerase | alpha-D-Ribose 5-phosphate ⇌ D-ribulose 5-phosphate(2-) | cytosol | 5.3.1.6 | AOQ72_RS22375 or AOQ72_RS23575 | -
GND2: phosphogluconate dehydrogenase, NAD-dependent | 6-Phospho-D-gluconate + NAD+ → CO2 + NADH + D-ribulose 5-phosphate(2-) | cytosol | - | AOQ72_RS02165 | -
GNOXy: beta-D-Glucose:NADP+ 1-oxoreductase | beta D-glucose + NADP+ ⇌ Gluconolactone + H+ + NADPH | cytosol | 1.1.1.47 | AOQ72_RS17025 | -
IDOND: L-idonate 5-dehydrogenase | 5-Dehydro-D-gluconate + H+ + NADH ⇌ L-Idonate + NAD+ | cytosol | 1.1.1.264 | AOQ72_RS29655 or AOQ72_RS01900 | -
IDOND2: L-indonate 5-dehydrogenase (NADP) | 5-Dehydro-D-gluconate + H+ + NADPH → L-Idonate + NADP+ | cytosol | 1.1.1.264 | AOQ72_RS01900 or AOQ72_RS29655 | -
PPM: Phosphopentomutase | alpha-D-Ribose 1-phosphate ⇌ alpha-D-Ribose 5-phosphate | cytosol | 5.4.2.-, 5.4.2.2, 5.4.2.7 | AOQ72_RS31325 | -
PRPPS: Phosphoribosylpyrophosphate Synthetase | ATP + alpha-D-Ribose 5-phosphate ⇌ AMP + H+ + 5-Phospho-alpha-D-ribose 1-diphosphate | cytosol | 2.7.6.1 | AOQ72_RS13995 | -
RBK: Ribokinase | ATP + D-ribose → ADP + H+ + alpha-D-Ribose 5-phosphate | cytosol | 2.7.1.15 | AOQ72_RS12770 or AOQ72_RS09145 or AOQ72_RS23570 or AOQ72_RS02745 | -
RBK_D: D-Ribulokinase | ATP + D-ribulose → ADP + H+ + D-ribulose 5-phosphate(2-) | cytosol | 2.7.1.47 | AOQ72_RS32005 | -
XYLK: Xylulokinase | ATP + D-xylulose → ADP + H+ + D-xylulose 5-phosphate(2-) | cytosol | 2.7.1.17 | AOQ72_RS31495 or AOQ72_RS20230 | -